HSFA7/ HSFA6B-regulatory network-induced by drought and ABA.

Organism: Erythranthe guttata
Source: Plant Reactome R-MGU-9623703

Inferred computationally, by protein orthology, from the curated rice pathway; names of forms and residue numbers follow that pathway's proteins.

Parent pathway: Response to Drought
Contains the pathways:
- Abscisic acid (ABA) mediated signaling

Genes (sub-pathways included) (16): Migut.A00106.1, Migut.B00305.1, Migut.B00313.1, Migut.C01255.1, Migut.D00874.1, Migut.D00949.1, Migut.E01016.1, Migut.F00828.1, Migut.H00468.1, Migut.H01364.1, Migut.I01053.1, Migut.J00562.1, Migut.L01527.1, Migut.L01850.1, Migut.M00913.1, Migut.O00406.1